# Growth hormone synthesis, secretion and action - Peromyscus maniculatus bairdii (prairie deer mouse)
KEGG pathway pmav04935
Organism: Peromyscus maniculatus bairdii (prairie deer mouse) (Eukaryotes > Animals > Mammals > Rodents)
Projected from a reference pathway through KEGG orthologs, so not all of it need apply to this organism.
Only part of this genome's gene assignments is listed here.
Class: Organismal Systems > Endocrine system

Growth hormone (GH) is a peptide hormone secreted from the anterior pituitary and plays a critical role in cell growth, development, and metabolism throughout the body. GH secretion occurs episodically and is primarily under the control of two hypothalamic neuroendocrine hormones: GH-releasing hormone (GHRH), which stimulates GH secretion, and somatostatin, which inhibits GH secretion. GHRH interacts with a G protein-coupled receptor (GHRHR) in somatotroph cells to activate the cAMP signaling pathway, which leads to increased GH mRNA transcription and release. Once released into the circulation, GH binds to cell-surface GHR in target tissues such as liver, muscle, bone, and adipose tissue. Binding leads to activation of JAK2 that in turn triggers an array of signaling cascade including Raf-MEK-ERK, PI3K-Akt, and STAT5. ERK, Akt, and STAT5 all promote growth via the synthesis and secretion of IGF-1.

## Interactions and regulation (reference wiring, genes placed by orthology)
  Sst activates Sstr2/Sstr3/Sstr5.
  Sstr2/Sstr3/Sstr5 activates Gnai3 group (Gnai3, Gnai1, Gnai2, 121821210 [GNAI]).
  Gnai3 group inhibits Adcy1 group (Adcy1, Adcy2, Adcy3, Adcy4, Adcy5, Adcy6, Adcy7, Adcy8, Adcy9).
  Adcy1 group activates 3',5'-Cyclic AMP.
  3',5'-Cyclic AMP activates Prkaca/Prkacb.
  Prkaca/Prkacb activates Creb1 group (Creb1, Atf2, Atf4, Creb3l2, Creb3l1, Creb3, Creb3l3, Creb3l4, Creb5, Atf6b) by phosphorylation.
  Prkaca/Prkacb indirectly activates Cacna1s group (Cacna1s, Cacna1c, Cacna1d, Cacna1f).
  Creb1 group induces expression of Pou1f1 and Fos.
  Fos induces expression of 102923755 [GH].
  Pou1f1 induces expression of 102923755 [GH].
  Ghsr activates Gnaq/Gna11.
  Ghsr binds Mrap2.
  Gnaq/Gna11 activates Plcb3 group (Plcb3, Plcb2, Plcb4, Plcb1).
  Plcb3 group activates Diacylglycerol and D-myo-Inositol 1,4,5-trisphosphate.
  Diacylglycerol activates Prkca/Prkcb/Prkcg.
  D-myo-Inositol 1,4,5-trisphosphate activates Itpr1/Itpr2.
  Calcium cation activates Prkca/Prkcb/Prkcg.
  Prkca/Prkcb/Prkcg activates Cacna1s group.
  102923755 [GH] activates Ghr.
  Ghr activates Jak2.
  Jak2 activates Plcg1/Plcg2, Shc1 group (Shc1, Shc2, Shc3, Shc4), Stat1 group (Stat1, Stat3, Stat5b, 102928774 [STAT5A]), Irs1 group (Irs1, Irs2, Irs4, 102925735 [IRS3]) and Ptk2.
  Plcg1/Plcg2 activates Diacylglycerol and D-myo-Inositol 1,4,5-trisphosphate.
  Shc1 group activates Grb2.
  Grb2 activates Sos2/Sos1.
  Sos2/Sos1 activates Hras/Kras/Nras.
  Hras/Kras/Nras activates Raf1.
  Raf1 activates Map2k1/Map2k2 by phosphorylation.
  Map2k1/Map2k2 activates Mapk3/Mapk1 by phosphorylation.
  Mapk3/Mapk1 induces expression of Igf1, Junb, Socs1/Socs2/Socs3, Fos and Igfbp3.
  Irs1 group activates Pik3r1 group (Pik3r1, Pik3r2, Pik3r3, Pik3cb, Pik3ca, Pik3cd).
  Pik3r1 group activates Akt1/Akt2/Akt3.
  Akt1/Akt2/Akt3 inhibits Gsk3b.
  Akt1/Akt2/Akt3 indirectly activates Mtor.
  Mtor induces expression of Igf1, Junb, Socs1/Socs2/Socs3, Fos and Igfbp3.
  Gsk3b represses expression of Igf1, Junb, Socs1/Socs2/Socs3, Fos and Igfbp3.
  Stat1 group induces expression of Igf1, Junb, Socs1/Socs2/Socs3, Fos and Igfbp3.
  Ptk2 activates Bcar1 and Crkl/Crk.
  Crkl/Crk activates Map3k1.
  Map3k1 activates Map2k3/Map2k6 by phosphorylation.
  Map2k3/Map2k6 activates Mapk8/Mapk9/Mapk10 and Mapk12 group (Mapk12, Mapk11, Mapk13, Mapk14) by phosphorylation.
  Bcar1 activates Map3k1.

## Genes
  Pik3cb (102906892): phosphatidylinositol-4,5-bisphosphate 3-kinase catalytic subunit alpha/beta/delta [K00922; EC 2.7.1.153]
  Pik3ca (102918619): phosphatidylinositol-4,5-bisphosphate 3-kinase catalytic subunit alpha/beta/delta [K00922; EC 2.7.1.153]
  Pik3cd (102928290): phosphatidylinositol-4,5-bisphosphate 3-kinase catalytic subunit alpha/beta/delta [K00922; EC 2.7.1.153]
  Plcg1 (102913131): phosphatidylinositol phospholipase C, gamma-1 [K01116; EC 3.1.4.11]
  Pik3r1 (102905601): phosphoinositide-3-kinase regulatory subunit alpha/beta/delta [K02649]
  Pik3r2 (102908587): phosphoinositide-3-kinase regulatory subunit alpha/beta/delta [K02649]
  Pik3r3 (102926430): phosphoinositide-3-kinase regulatory subunit alpha/beta/delta [K02649]
  Prkca (102912068): (RefSeq) protein kinase C alpha type isoform X1 [K02677; EC 2.7.11.13]
  Hras (102905357): GTPase HRas [K02833]
  Gsk3b (102913056): (RefSeq) glycogen synthase kinase-3 beta isoform X5 [K03083; EC 2.7.11.26]
  Sos2 (102904772): son of sevenless [K03099]
  Sos1 (102907762): son of sevenless [K03099]
  Sstr2 (102906864): somatostatin receptor 2 [K04218]
  Sstr3 (102911920): somatostatin receptor 3 [K04219]
  Sstr5 (102916304): somatostatin receptor 5 [K04221]
  Ghsr (102928651): growth hormone secretagogue receptor [K04284]
  Prkaca (102906259): (RefSeq) cAMP-dependent protein kinase catalytic subunit alpha isoform X1 [K04345; EC 2.7.11.11]
  Prkacb (102911827): (RefSeq) cAMP-dependent protein kinase catalytic subunit beta isoform X1 [K04345; EC 2.7.11.11]
  Grb2 (102905749): growth factor receptor-bound protein 2 [K04364]
  Raf1 (102913391): (RefSeq) RAF proto-oncogene serine\/threonine-protein kinase [K04366; EC 2.7.11.1]
  Map2k1 (102908507): (RefSeq) dual specificity mitogen-activated protein kinase kinase 1 isoform X1 [K04368; EC 2.7.12.2]
  Map2k2 (102918665): (RefSeq) dual specificity mitogen-activated protein kinase kinase 2 isoform X2 [K04369; EC 2.7.12.2]
  Mapk3 (102904106): (RefSeq) mitogen-activated protein kinase 3 [K04371; EC 2.7.11.24]
  Mapk1 (102918009): (RefSeq) mitogen-activated protein kinase 1 [K04371; EC 2.7.11.24]
  Atf4 (102903203): cyclic AMP-dependent transcription factor ATF-4 [K04374]
  Fos (102918285): proto-oncogene protein c-fos [K04379]
  Map3k1 (102911400): (RefSeq) mitogen-activated protein kinase kinase kinase 1 [K04416; EC 2.7.11.25]
  Map2k3 (102910626): (RefSeq) dual specificity mitogen-activated protein kinase kinase 3 [K04432; EC 2.7.12.2]
  Map2k6 (102908917): (RefSeq) dual specificity mitogen-activated protein kinase kinase 6 isoform X1 [K04433; EC 2.7.12.2]
  Crkl (102906003): C-crk adapter molecule crk [K04438]
  Crk (102910752): C-crk adapter molecule crk [K04438]
  Mapk8 (102908318): (RefSeq) mitogen-activated protein kinase 8 isoform X1 [K04440; EC 2.7.11.24]
  Mapk9 (102909110): (RefSeq) mitogen-activated protein kinase 9 isoform X1 [K04440; EC 2.7.11.24]
  Mapk10 (102917009): (RefSeq) mitogen-activated protein kinase 10 isoform X2 [K04440; EC 2.7.11.24]
  Mapk12 (102915965): (RefSeq) mitogen-activated protein kinase 12 [K04441; EC 2.7.11.24]
  Mapk11 (102916291): (RefSeq) mitogen-activated protein kinase 11 isoform X7 [K04441; EC 2.7.11.24]
  Mapk13 (102920948): (RefSeq) mitogen-activated protein kinase 13 [K04441; EC 2.7.11.24]
  Mapk14 (102921259): (RefSeq) mitogen-activated protein kinase 14 isoform X2 [K04441; EC 2.7.11.24]
  Jak2 (102921378): (RefSeq) tyrosine-protein kinase JAK2 [K04447; EC 2.7.10.2]
  Atf2 (102910820): cyclic AMP-dependent transcription factor ATF-2 [K04450]
  Akt1 (102913956): (RefSeq) RAC-alpha serine\/threonine-protein kinase [K04456; EC 2.7.11.1]
  Akt2 (102916483): (RefSeq) RAC-beta serine\/threonine-protein kinase isoform X1 [K04456; EC 2.7.11.1]
  Akt3 (102925608): (RefSeq) RAC-gamma serine\/threonine-protein kinase isoform X1 [K04456; EC 2.7.11.1]
  Crebbp (102903936): (RefSeq) CREB-binding protein isoform X1 [K04498; EC 2.3.1.48]
  Ep300 (102904860): (RefSeq) histone acetyltransferase p300 isoform X1 [K04498; EC 2.3.1.48]
  Gnai3 (102914228): guanine nucleotide-binding protein G(i) subunit alpha [K04630]
  Gnai1 (102926351): guanine nucleotide-binding protein G(i) subunit alpha [K04630]
  Gnai2 (102928816): guanine nucleotide-binding protein G(i) subunit alpha [K04630]
  121821210: guanine nucleotide-binding protein G(i) subunit alpha [K04630]
  Gnaq (102910077): guanine nucleotide-binding protein G(q) subunit alpha [K04634]
  Gna11 (143270227): guanine nucleotide-binding protein subunit alpha-11 [K04635]
  Stat3 (102928075): signal transducer and activator of transcription 3 [K04692]
  Socs1 (102926632): suppressor of cytokine signaling 1 [K04694]
  Socs2 (102904385): suppressor of cytokine signaling 2 [K04695]
  Socs3 (102906550): suppressor of cytokine signaling 3 [K04696]
  Cacna1c (102912159): voltage-dependent calcium channel L type alpha-1C [K04850]
  Cacna1d (102927026): voltage-dependent calcium channel L type alpha-1D [K04851]
  Cacna1f (102915537): voltage-dependent calcium channel L type alpha-1F [K04853]
  Cacna1s (102910259): voltage-dependent calcium channel L type alpha-1S [K04857]
  Itpr1 (102906226): inositol 1,4,5-triphosphate receptor type 1 [K04958]
  Itpr2 (102915286): inositol 1,4,5-triphosphate receptor type 2 [K04959]
  Ghr (102905778): growth hormone receptor [K05080]
  Sst (102920022): somatostatin [K05237]
  Ghrh (102904673): growth hormone-releasing hormone [K05260]
  102923755: growth hormone [K05438]
  Igf1 (102916315): insulin-like growth factor 1 [K05459]
  Ptk2 (102925932): (RefSeq) focal adhesion kinase 1 isoform X4 [K05725; EC 2.7.10.2]
  Bcar1 (102924920): breast cancer anti-estrogen resistance 1 [K05726]
  Plcb3 (102908345): phosphatidylinositol phospholipase C, beta [K05858; EC 3.1.4.11]
  Plcb2 (102920318): phosphatidylinositol phospholipase C, beta [K05858; EC 3.1.4.11]
  Plcb4 (102921461): phosphatidylinositol phospholipase C, beta [K05858; EC 3.1.4.11]
  Plcb1 (102921769): phosphatidylinositol phospholipase C, beta [K05858; EC 3.1.4.11]
  Plcg2 (102923228): phosphatidylinositol phospholipase C, gamma-2 [K05859; EC 3.1.4.11]
  Creb1 (102909153): cyclic AMP-responsive element-binding protein 1 [K05870]
  Shc1 (102912745): SHC-transforming protein 1 [K06279]
  Irs2 (102925488): insulin receptor substrate 2 [K07187]
  Mtor (102909047): (RefSeq) serine\/threonine-protein kinase mTOR [K07203; EC 2.7.11.1]
  Kras (102914260): GTPase KRas [K07827]
  Nras (102928135): GTPase NRas [K07828]
  Adcy1 (102907490): adenylate cyclase 1 [K08041; EC 4.6.1.1]
  Adcy2 (102910192): adenylate cyclase 2 [K08042; EC 4.6.1.1]
  Adcy3 (102929035): adenylate cyclase 3 [K08043; EC 4.6.1.1]
  Adcy4 (102916432): adenylate cyclase 4 [K08044; EC 4.6.1.1]
  Adcy5 (102925762): adenylate cyclase 5 [K08045; EC 4.6.1.1]
  Adcy6 (102911359): adenylate cyclase 6 [K08046; EC 4.6.1.1]
  Adcy7 (102912717): adenylate cyclase 7 [K08047; EC 4.6.1.1]
  Adcy8 (102916089): adenylate cyclase 8 [K08048; EC 4.6.1.1]
  Adcy9 (102903436): adenylate cyclase 9 [K08049; EC 4.6.1.1]
  Junb (102903909): transcription factor jun-B [K09028]
  Creb5 (102923834): cyclic AMP-responsive element-binding protein 5 [K09047]
  Creb3l2 (102916492): cyclic AMP-responsive element-binding protein 3 [K09048]
  Creb3l1 (102917159): cyclic AMP-responsive element-binding protein 3 [K09048]
  Creb3 (102918401): cyclic AMP-responsive element-binding protein 3 [K09048]
  Creb3l3 (102919478): cyclic AMP-responsive element-binding protein 3 [K09048]
  Creb3l4 (102925975): cyclic AMP-responsive element-binding protein 3 [K09048]
  Atf6b (102908850): cyclic AMP-dependent transcription factor ATF-6 beta [K09049]
  Pou1f1 (102920545): POU domain transcription factor, class 1 [K09363]
  Igfbp3 (102908087): insulin-like growth factor-binding protein 3 [K10138]
  Stat1 (102914093): signal transducer and activator of transcription 1 [K11220]
  102928774: signal transducer and activator of transcription 5A [K11223]
  Stat5b (102927579): signal transducer and activator of transcription 5B [K11224]
  Irs1 (102910396): insulin receptor substrate 1 [K16172]
  102925735: insulin receptor substrate 3 [K17445]
  Irs4 (102911330): insulin receptor substrate 4 [K17446]
  Shc2 (102908866): SHC-transforming protein 2 [K17447]
  Shc3 (102924416): SHC-transforming protein 3 [K17448]
  Shc4 (102920173): SHC-transforming protein 4 [K17449]
  Prkcb (102903918): (RefSeq) protein kinase C beta type isoform X2 [K19662; EC 2.7.11.13]
  Prkcg (102916546): (RefSeq) protein kinase C gamma type isoform X1 [K19663; EC 2.7.11.13]
  Mrap2 (102915069): melanocortin-2 receptor accessory protein 2 [K25968]
